Transferases: transferring aldehyde or ketonic groups (EC 2.2) in the metabolic network rhea_THET8 of Thermus thermophilus (strain ATCC 27634 / DSM 579 / HB8)

- transaldolase: beta-D-fructose 6-phosphate + D-erythrose 4-phosphate <=> D-glyceraldehyde 3-phosphate + D-sedoheptulose 7-phosphate [generic compartment 1]. Genes: fsa. EC 2.2.1.2
- 1-deoxy-D-xylulose-5-phosphate synthase: D-glyceraldehyde 3-phosphate + H(+) + pyruvate <=> CO2 + 1-deoxy-D-xylulose 5-phosphate [generic compartment 1]. Genes: dxs. EC 2.2.1.7
